Target: Pbxip1
Organism: Rattus norvegicus (translated from human by orthology)
Evidence: text mining, prediction, high-throughput screens or automatic expansion of pathway diagrams; not curated as such by hand
Identifier: A0A8I6GLZ5

Text-mined or predicted regulation:
- Transcription factors without a cited paper, each regulates transcription of Pbxip1: Egr1, Ets1, Hnf4a, Prdm14 [PAZAR, DoRothEA confidence D]